UMP biosynthesis via salvage pathway in Nocardioides aurantiacus

Class: Pyrimidine metabolism. Proteins placed by automatic annotation (unreviewed entries).

Sub-pathway: UMP from uracil
Step 1 of 1: uracil phosphoribosyltransferase (EC 2.4.2.9). Genes: upp (EDD33_3694, A0A3N2D014)
  UMP + diphosphate = 5-phospho-alpha-D-ribose 1-diphosphate + uracil [RHEA:13017]
